Organism: Saccharum spontaneum
Source: MapMan bin assignment (PLAZA 5.0)

Genes assigned to this bin (3):
- Sspon.07G0006310-3C
- Sspon.07G0006310-1A
- Sspon.07G0006310-1T

MapMan bin: RNA processing > RNA surveillance > exosome complex > EXO9 core complex > component RRP41
Identifier: 16.4.1.1.2
Parent bin: RNA processing > RNA surveillance > exosome complex > EXO9 core complex
